Inositol phosphate metabolism - Phycisphaera mikurensis
KEGG pathway phm00562
Organism: Phycisphaera mikurensis (Prokaryotes > Bacteria > Planctomycetota > Phycisphaera)
Genes are placed on KEGG's reference pathway by orthology. The organism may not use every step.
Class: Metabolism > Carbohydrate metabolism

Reactions:
- 1D-myo-Inositol 3-phosphate => myo-Inositol. 1D-myo-Inositol 3-phosphate + H2O <=> myo-Inositol + Orthophosphate (R01187, EC 3.1.3.25). Catalysed by myo-inositol-1(or 4)-monophosphatase: PSMK_03530.
- Inositol 1-phosphate => myo-Inositol. Inositol 1-phosphate + H2O <=> myo-Inositol + Orthophosphate (R01185, EC 3.1.3.25). Catalysed by myo-inositol-1(or 4)-monophosphatase: PSMK_03530.
- myo-Inositol <=> 2,4,6/3,5-Pentahydroxycyclohexanone. myo-Inositol + NAD+ <=> 2,4,6/3,5-Pentahydroxycyclohexanone + NADH + H+ (R01183, EC 1.1.1.18). Catalysed by myo-inositol 2-dehydrogenase / D-chiro-inositol 1-dehydrogenase: PSMK_19690.
- Glycerone phosphate => D-Glyceraldehyde 3-phosphate. D-Glyceraldehyde 3-phosphate <=> Glycerone phosphate (R01015, EC 5.3.1.1). Catalysed by triosephosphate isomerase (TIM): tpiA (PSMK_05150).
- myo-Inositol 4-phosphate => myo-Inositol. myo-Inositol 4-phosphate + H2O <=> myo-Inositol + Orthophosphate (R01186, EC 3.1.3.25). Catalysed by myo-inositol-1(or 4)-monophosphatase: PSMK_03530.
- 1D-chiro-Inositol <=> 1-Keto-D-chiro-inositol. 1D-chiro-Inositol + NAD+ <=> 1-Keto-D-chiro-inositol + NADH + H+ (R09951, EC 1.1.1.369). Catalysed by myo-inositol 2-dehydrogenase / D-chiro-inositol 1-dehydrogenase: PSMK_19690.
